Organism: Canis familiaris

Inferred computationally, by protein orthology, from the curated human pathway; names of forms and residue numbers follow that pathway's proteins.

Steps in order:

Step 1. B-WICH recruits histone acetyltransferases
Reaction: EP300 + KAT2B + B-WICH:rDNA Promoter:SL1:RNA Pol I + KAT2A => B-WICH:rDNA Promoter:KAT2B:KAT2A:EP300
Takes place in: nucleoplasm
Where:
  B-WICH:rDNA Promoter:SL1:RNA Pol I = complex of RNA Polymerase I Holoenzyme, B-WICH, SL1, rDNA Promoter
  RNA Polymerase I Holoenzyme = complex of POLR1C, POLR2L, POLR2E, POLR1F, POLR1B, POLR1A, POLR2H, A0A8I3MSU0, POLR1E, POLR1G, Ghost homologue of POLR2F, POLR1H, Ghost homologue of POLR1D
  B-WICH = complex of Ghost homologue of SF3B1, DDX21, MYO1C-3, MYBBP1A, Homologues of DEK, SMARCA5, ERCC6 dimer, BAZ1B
  Homologues of DEK = any of DEK, LOC100688177
  ERCC6 dimer = complex of 2 ERCC6
  SL1 = complex of TAF1B, TBP, TAF1A, A0A8I3N9U0, LOC119871931
  B-WICH:rDNA Promoter:KAT2B:KAT2A:EP300 = complex of EP300, KAT2B, B-WICH:rDNA Promoter:SL1:RNA Pol I, KAT2A
PMID: 21559432, 23555303, 23667505
Next: step 2

Step 2. B-WICH:histone acetyltransferase acetylates histone H3 at lysine-9
Reaction: 2 Ac-CoA + Nucleosome => Nucleosome (H3K9ac) + 2 CoA
Takes place in: nucleoplasm
Enzyme or catalyst: B-WICH:rDNA Promoter:KAT2B:KAT2A:EP300, histone acetyltransferase activity (active unit: KAT2B) (EC 2.3.1.48)
Where:
  Ac-CoA = acetyl-CoA(4-)
  Nucleosome = complex of 2 Histone H3, 2 LOC119867697, 2 Histone H2A, 2 Histone H2B
  Histone H3 = any of LOC119877881, H3C4(1-136), LOC612779
  Histone H2A = any of A0A8I3Q3X7, A0A8I3NZV6, H2AC4, HIST1H2AD homologue H2AC16, H2AC6, HIST2H2AC homologue A0A8I3NGV0, H2AJ, H2AZ2, H2AX
  Histone H2B = any of Homologues of HIST3H2BB, Homologues of HIST1H2BA, LOC119877882, A0A8I3NWA6, HIST1H2BH homologue H2BC15, HIST1H2BO, HIST2H2BE homologue H2BC21, H2BC3
  Homologues of HIST3H2BB = any of HIST3H2BB homologue H2BC26, HIST3H2BB
  Homologues of HIST1H2BA = any of H2BC2
  Nucleosome (H3K9ac) = complex of 2 H3K9ac, 2 Histone H2A, 2 LOC119867697, 2 Histone H2B
  H3K9ac = any of LOC119877881 {N6-acetyl-L-lysine at 10}, H3C4(2-136) {N6-acetyl-L-lysine at 10}, AcK10-H3F3A (LOC612779)
  AcK10-H3F3A (LOC612779): with N6-acetyl-L-lysine at 10
  CoA = coenzyme A(4-)
PMID: 23555303, 23667505

Members (49): A0A8I3MSU0, A0A8I3N9U0, A0A8I3NGV0, A0A8I3NWA6, A0A8I3NZV6, A0A8I3Q3X7, BAZ1B, DDX21, DEK, EP300, ERCC6, H2AC16, H2AC4, H2AC6, H2AJ, H2AX, H2AZ2, H2BC10, H2BC15, H2BC2, H2BC21, H2BC26, H2BC27, H2BC3, H3C4, KAT2A, KAT2B, LOC100688177, LOC119867697, LOC119871931, LOC119877881, LOC119877882, LOC612779, MYBBP1A, MYO1C, POLR1A, POLR1B, POLR1C, POLR1E, POLR1F, POLR1G, POLR1H, POLR2E, POLR2H, POLR2L, SMARCA5, TAF1A, TAF1B, TBP

Name of the pathway: B-WICH complex positively regulates rRNA expression
Reactome R-CFA-5250924; GO: transcription initiation-coupled chromatin remodeling (GO:0045815)

Parent pathway: Positive epigenetic regulation of rRNA expression

PMID: 16603771, 16574391, 21559432, 23555303, 23667505, 16514417